# Protein biosynthesis > organelle machinery > mitochondrial ribosome biogenesis > large ribosomal subunit proteome > component mL101

Organism: Solanum lycopersicum
Source: MapMan bin assignment (MapMan store resource 539)

Genes assigned to this bin (1):
- LOC101257127 (large ribosomal subunit protein mL101 (rPPR4))

Identifier: 17.6.1.2.37
Parent bin: Protein biosynthesis > organelle machinery > mitochondrial ribosome biogenesis > large ribosomal subunit proteome
